Organism: Physcomitrium patens
Source: MapMan bin assignment (MapMan store resource 542)

Genes assigned to this bin (1):
- pp3c7_6470v3.1

MapMan bin: Phytohormone action > auxin > biosynthesis > indole-3-acetamide (IAM) pathway > indole-3-acetamide hydrolase
Identifier: 11.2.1.2.1
Parent bin: Phytohormone action > auxin > biosynthesis > indole-3-acetamide (IAM) pathway
